Organism: Corynebacterium spheniscorum. Proteins placed by automatic annotation (unreviewed entries).

Member: coproporphyrinogen III oxidase (coproporphyrin-forming) (EC 1.3.3.15). Genes: SAMN05660282_00013 (A0A1I2PES2)
  coproporphyrinogen III + 3 O2 = coproporphyrin III + 3 H2O2 [RHEA:43436]
Member: coproporphyrin ferrochelatase (EC 4.99.1.9). Genes: cpfC (SAMN05660282_01283, A0A1I2T4C1)
  Fe-coproporphyrin III + 2 H(+) = coproporphyrin III + Fe(2+) [RHEA:49572]

Pathway: protoheme biosynthesis (porphyrin-containing compound metabolism) in Corynebacterium spheniscorum.
